Nucleotide interconversion in Enhydrobacter aerosaccus ATCC 27094
Subsystem of AGORA2 Enhydrobacter aerosaccus ATCC 27094, a genome-scale metabolic model of Enhydrobacter aerosaccus ATCC 27094, version 2.01. It holds 43 reactions and 62 genes.

1. Adenylate Kinase (ADK1), EC 2.7.4.3
   AMP + ATP <=> 2 ADP  (cytosol)
   Genes: Enhydrobacter_aerosaccus_ATCC_27094__.RAST.CDS.6248 or Enhydrobacter_aerosaccus_ATCC_27094__.RAST.CDS.1659

2. Adenylate Cyclase (ADNCYC), EC 4.6.1.1
   ATP => 3,5-cyclic AMP(1-) + Diphosphate  (cytosol)
   Genes: (Enhydrobacter_aerosaccus_ATCC_27094__.RAST.CDS.5643 or Enhydrobacter_aerosaccus_ATCC_27094__.RAST.CDS.6059 or Enhydrobacter_aerosaccus_ATCC_27094__.RAST.CDS.759 or Enhydrobacter_aerosaccus_ATCC_27094__.RAST.CDS.1412 or Enhydrobacter_aerosaccus_ATCC_27094__.RAST.CDS.764 or Enhydrobacter_aerosaccus_ATCC_27094__.RAST.CDS.1826 or Enhydrobacter_aerosaccus_ATCC_27094__.RAST.CDS.143 or Enhydrobacter_aerosaccus_ATCC_27094__.RAST.CDS.1262 or Enhydrobacter_aerosaccus_ATCC_27094__.RAST.CDS.3767 or Enhydrobacter_aerosaccus_ATCC_27094__.RAST.CDS.777 or Enhydrobacter_aerosaccus_ATCC_27094__.RAST.CDS.2710 or Enhydrobacter_aerosaccus_ATCC_27094__.RAST.CDS.5596 or Enhydrobacter_aerosaccus_ATCC_27094__.RAST.CDS.142 or Enhydrobacter_aerosaccus_ATCC_27094__.RAST.CDS.1393 or Enhydrobacter_aerosaccus_ATCC_27094__.RAST.CDS.4728 or Enhydrobacter_aerosaccus_ATCC_27094__.RAST.CDS.2855 or Enhydrobacter_aerosaccus_ATCC_27094__.RAST.CDS.1221 or Enhydrobacter_aerosaccus_ATCC_27094__.RAST.CDS.733 or Enhydrobacter_aerosaccus_ATCC_27094__.RAST.CDS.4680 or Enhydrobacter_aerosaccus_ATCC_27094__.RAST.CDS.1223 or Enhydrobacter_aerosaccus_ATCC_27094__.RAST.CDS.4990 or Enhydrobacter_aerosaccus_ATCC_27094__.RAST.CDS.2440 or Enhydrobacter_aerosaccus_ATCC_27094__.RAST.CDS.496 or Enhydrobacter_aerosaccus_ATCC_27094__.RAST.CDS.6255 or Enhydrobacter_aerosaccus_ATCC_27094__.RAST.CDS.2224 or Enhydrobacter_aerosaccus_ATCC_27094__.RAST.CDS.1395 or Enhydrobacter_aerosaccus_ATCC_27094__.RAST.CDS.3530 or Enhydrobacter_aerosaccus_ATCC_27094__.RAST.CDS.816) or (Enhydrobacter_aerosaccus_ATCC_27094__.RAST.CDS.2440 or Enhydrobacter_aerosaccus_ATCC_27094__.RAST.CDS.4990 or Enhydrobacter_aerosaccus_ATCC_27094__.RAST.CDS.3530 or Enhydrobacter_aerosaccus_ATCC_27094__.RAST.CDS.816 or Enhydrobacter_aerosaccus_ATCC_27094__.RAST.CDS.496 or Enhydrobacter_aerosaccus_ATCC_27094__.RAST.CDS.6255 or Enhydrobacter_aerosaccus_ATCC_27094__.RAST.CDS.2224 or Enhydrobacter_aerosaccus_ATCC_27094__.RAST.CDS.1395 or Enhydrobacter_aerosaccus_ATCC_27094__.RAST.CDS.2855 or Enhydrobacter_aerosaccus_ATCC_27094__.RAST.CDS.1393 or Enhydrobacter_aerosaccus_ATCC_27094__.RAST.CDS.4728 or Enhydrobacter_aerosaccus_ATCC_27094__.RAST.CDS.1223 or Enhydrobacter_aerosaccus_ATCC_27094__.RAST.CDS.733 or Enhydrobacter_aerosaccus_ATCC_27094__.RAST.CDS.1221 or Enhydrobacter_aerosaccus_ATCC_27094__.RAST.CDS.4680 or Enhydrobacter_aerosaccus_ATCC_27094__.RAST.CDS.143 or Enhydrobacter_aerosaccus_ATCC_27094__.RAST.CDS.1262 or Enhydrobacter_aerosaccus_ATCC_27094__.RAST.CDS.2710 or Enhydrobacter_aerosaccus_ATCC_27094__.RAST.CDS.5596 or Enhydrobacter_aerosaccus_ATCC_27094__.RAST.CDS.142 or Enhydrobacter_aerosaccus_ATCC_27094__.RAST.CDS.777 or Enhydrobacter_aerosaccus_ATCC_27094__.RAST.CDS.3767 or Enhydrobacter_aerosaccus_ATCC_27094__.RAST.CDS.5643 or Enhydrobacter_aerosaccus_ATCC_27094__.RAST.CDS.6059 or Enhydrobacter_aerosaccus_ATCC_27094__.RAST.CDS.759 or Enhydrobacter_aerosaccus_ATCC_27094__.RAST.CDS.1412 or Enhydrobacter_aerosaccus_ATCC_27094__.RAST.CDS.1826 or Enhydrobacter_aerosaccus_ATCC_27094__.RAST.CDS.764)

3. ADPribose Diphosphatase (ADPRDP), EC 3.6.1.13
   ADPribose + H2O => AMP + 2 H+ + alpha-D-Ribose 5-phosphate  (cytosol)
   Genes: Enhydrobacter_aerosaccus_ATCC_27094__.RAST.CDS.2376 or Enhydrobacter_aerosaccus_ATCC_27094__.RAST.CDS.4919

4. Adenylosuccinate Synthase (ADSS), EC 6.3.4.4
   L-aspartate + GTP + IMP => N6-(1,2-Dicarboxyethyl)-AMP + GDP + 2 H+ + phosphate  (cytosol)
   Genes: Enhydrobacter_aerosaccus_ATCC_27094__.RAST.CDS.4372

5. AMP nucleosidase (AMPN), EC 3.2.2.4
   AMP + H2O => Adenine + alpha-D-Ribose 5-phosphate  (cytosol)
   Genes: Enhydrobacter_aerosaccus_ATCC_27094__.RAST.CDS.2517

6. Purine-Nucleoside Phosphorylase (Adenosine) (PUNP1), EC 2.4.2.1
   Adenosine + phosphate <=> Adenine + alpha-D-Ribose 1-phosphate  (cytosol)
   Genes: Enhydrobacter_aerosaccus_ATCC_27094__.RAST.CDS.2719

7. Purine-Nucleoside Phosphorylase (Xanthosine) (PUNP7), EC 2.4.2.-, 2.4.2.1
   phosphate + xanthosine <=> alpha-D-Ribose 1-phosphate + Xanthine  (cytosol)
   Genes: Enhydrobacter_aerosaccus_ATCC_27094__.RAST.CDS.2719

8. 3, 5-Bisphosphate Nucleotidase (BPNT), EC 3.1.3.7, 3.1.3.97
   H2O + adenosine 3,5-bismonophosphate(4-) => AMP + phosphate  (cytosol)
   Genes: Enhydrobacter_aerosaccus_ATCC_27094__.RAST.CDS.6264

9. Cytidylate Kinase (CMP) (CYTK1), EC 2.7.4.14, 2.7.4.25
   ATP + CMP <=> ADP + CDP  (cytosol)
   Genes: Enhydrobacter_aerosaccus_ATCC_27094__.RAST.CDS.1157

10. Nucleoside-Diphosphate Kinase (ATP:CDP) (NDPK3), EC 2.7.4.6
   ATP + CDP <=> ADP + CTP  (cytosol)
   Genes: Enhydrobacter_aerosaccus_ATCC_27094__.RAST.CDS.4587

11. dCTP deaminase (DCTPD2), EC 3.5.4.13
   CTP + H2O + H+ => Ammonium + UTP  (cytosol)
   Genes: Enhydrobacter_aerosaccus_ATCC_27094__.RAST.CDS.1938

12. CTP Synthase (NH3) (CTPS1), EC 6.3.4.2
   ATP + Ammonium + UTP => ADP + CTP + 2 H+ + phosphate  (cytosol)
   Genes: Enhydrobacter_aerosaccus_ATCC_27094__.RAST.CDS.4842

13. Nucleoside-Diphosphate Kinase (ATP:UDP) (NDPK2), EC 2.7.4.6
   ATP + UDP <=> ADP + UTP  (cytosol)
   Genes: Enhydrobacter_aerosaccus_ATCC_27094__.RAST.CDS.4587

14. Ribonucleoside-Diphosphate Reductase (CDP) (RNDR3), EC 1.17.4.1
   CDP + Reduced thioredoxin => dCDP + H2O + Oxidized thioredoxin  (cytosol)
   Genes: Enhydrobacter_aerosaccus_ATCC_27094__.RAST.CDS.1681 or Enhydrobacter_aerosaccus_ATCC_27094__.RAST.CDS.1682

15. Cytidylate Kinase (dCMP) (CYTK2), EC 2.7.4.13, 2.7.4.14, 2.7.4.25
   ATP + dCMP <=> ADP + dCDP  (cytosol)
   Genes: Enhydrobacter_aerosaccus_ATCC_27094__.RAST.CDS.1157

16. Nucleoside-Diphosphate Kinase (ATP:dCDP) (NDPK7), EC 2.7.4.6
   ATP + dCDP <=> ADP + dCTP  (cytosol)
   Genes: Enhydrobacter_aerosaccus_ATCC_27094__.RAST.CDS.4587

17. dCTP deaminase (DCTPD), EC 3.5.4.13
   dCTP + H2O + H+ => dUTP + Ammonium  (cytosol)
   Genes: Enhydrobacter_aerosaccus_ATCC_27094__.RAST.CDS.1938

18. Nucleoside-Diphosphate Kinase (ATP:dUDP) (NDPK6), EC 2.7.4.6
   ATP + dUDP <=> ADP + dUTP  (cytosol)
   Genes: Enhydrobacter_aerosaccus_ATCC_27094__.RAST.CDS.4587

19. Deoxyadenosine Deaminase (DADA), EC 3.5.4.4
   2-deoxyadenosine + H2O + H+ => Deoxyinosine + Ammonium  (cytosol)
   Genes: Enhydrobacter_aerosaccus_ATCC_27094__.RAST.CDS.6562 or Enhydrobacter_aerosaccus_ATCC_27094__.RAST.CDS.111 or Enhydrobacter_aerosaccus_ATCC_27094__.RAST.CDS.2716

20. Deoxyguanylate Kinase (dGMP:ATP) (DGK1), EC 2.7.4.12, 2.7.4.13, 2.7.4.8
   ATP + dGMP <=> ADP + dGDP  (cytosol)
   Genes: Enhydrobacter_aerosaccus_ATCC_27094__.RAST.CDS.4550

21. Nucleoside-Diphosphate Kinase (ATP:dGDP) (NDPK5), EC 2.7.4.6
   ATP + dGDP <=> ADP + dGTP  (cytosol)
   Genes: Enhydrobacter_aerosaccus_ATCC_27094__.RAST.CDS.4587

22. Nucleoside triphosphate tripolyhydrolase (NTPTP1), EC 3.1.5.1
   dGTP + H2O => Deoxyguanosine + triphosphate(5-)  (cytosol)
   Genes: Enhydrobacter_aerosaccus_ATCC_27094__.RAST.CDS.6158

23. adenylate kinase (Inorganic triphosphate) (ADK2), EC 2.7.4.3
   AMP + triphosphate(5-) <=> ADP + Diphosphate  (cytosol)
   Genes: Enhydrobacter_aerosaccus_ATCC_27094__.RAST.CDS.1659 or Enhydrobacter_aerosaccus_ATCC_27094__.RAST.CDS.6248

24. DTMP Kinase (DTMPK), EC 2.7.4.12, 2.7.4.13, 2.7.4.9
   ATP + dTMP => ADP + dTDP  (cytosol)
   Genes: Enhydrobacter_aerosaccus_ATCC_27094__.RAST.CDS.4875

25. Nucleoside-Diphosphate Kinase (ATP:dTDP) (NDPK4), EC 2.7.4.6
   ATP + dTDP <=> ADP + dTTP  (cytosol)
   Genes: Enhydrobacter_aerosaccus_ATCC_27094__.RAST.CDS.4587

26. Deoxyuridine Phosphorylase (DURIPP), EC 2.4.2.1, 2.4.2.2, 2.4.2.3, 2.4.2.4
   Deoxyuridine + phosphate <=> 2-Deoxy-D-ribose 1-phosphate + uracil  (cytosol)
   Genes: Enhydrobacter_aerosaccus_ATCC_27094__.RAST.CDS.2719

27. hypoxanthine dehydrogenase (HXAND), EC 1.17.1.4
   H2O + Hypoxanthine + NAD+ => H+ + NADH + Xanthine  (cytosol)
   Genes: Enhydrobacter_aerosaccus_ATCC_27094__.RAST.CDS.2702 or (Enhydrobacter_aerosaccus_ATCC_27094__.RAST.CDS.1195 or Enhydrobacter_aerosaccus_ATCC_27094__.RAST.CDS.1166) or (Enhydrobacter_aerosaccus_ATCC_27094__.RAST.CDS.1194 or Enhydrobacter_aerosaccus_ATCC_27094__.RAST.CDS.1165) or (Enhydrobacter_aerosaccus_ATCC_27094__.RAST.CDS.1194 or Enhydrobacter_aerosaccus_ATCC_27094__.RAST.CDS.1166)

28. IMP Dehydrogenase (IMPD), EC 1.1.1.205
   H2O + IMP + NAD+ => H+ + NADH + Xanthosine 5-phosphate  (cytosol)
   Genes: Enhydrobacter_aerosaccus_ATCC_27094__.RAST.CDS.1139 or Enhydrobacter_aerosaccus_ATCC_27094__.RAST.CDS.5436 or Enhydrobacter_aerosaccus_ATCC_27094__.RAST.CDS.1186

29. GMP Synthase (GMPS2), EC 6.3.5.2
   ATP + L-glutamine + H2O + Xanthosine 5-phosphate => AMP + L-glutamate + GMP + 2 H+ + Diphosphate  (cytosol)
   Genes: Enhydrobacter_aerosaccus_ATCC_27094__.RAST.CDS.33 or Enhydrobacter_aerosaccus_ATCC_27094__.RAST.CDS.5431

30. Guanylate Kinase (GMP:ATP) (GK1), EC 2.7.4.8
   ATP + GMP <=> ADP + GDP  (cytosol)
   Genes: Enhydrobacter_aerosaccus_ATCC_27094__.RAST.CDS.4550

31. guanylate kinase (GMPdATP) (GK2), EC 2.7.4.8
   dATP + GMP <=> dADP + GDP  (cytosol)
   Genes: Enhydrobacter_aerosaccus_ATCC_27094__.RAST.CDS.4550

32. Nucleoside-Diphosphate Kinase (ATP:dADP) (NDPK8), EC 2.7.4.6
   ATP + dADP <=> ADP + dATP  (cytosol)
   Genes: Enhydrobacter_aerosaccus_ATCC_27094__.RAST.CDS.4587

33. ATP:AMP Phosphotransferase Ec:2.7.4.11 (r0345)
   ATP + dAMP(2-) <=> ADP + dADP  (cytosol)
   Genes: Enhydrobacter_aerosaccus_ATCC_27094__.RAST.CDS.6248 or Enhydrobacter_aerosaccus_ATCC_27094__.RAST.CDS.1659

34. Nucleoside-Diphosphate Kinase (ATP:GDP) (NDPK1), EC 2.7.4.6
   ATP + GDP <=> ADP + GTP  (cytosol)
   Genes: Enhydrobacter_aerosaccus_ATCC_27094__.RAST.CDS.4587

35. guanosine-3,5-bis(diphosphate) 3-diphosphatase (PPGPPDP), EC 3.1.7.2
   H2O + Guanosine 3,5-bis(diphosphate) => GDP + Diphosphate  (cytosol)
   Genes: Enhydrobacter_aerosaccus_ATCC_27094__.RAST.CDS.4146

36. Ribonucleoside-Diphosphate Reductase (ADP) (RNDR1), EC 1.17.4.1
   ADP + Reduced thioredoxin => dADP + H2O + Oxidized thioredoxin  (cytosol)
   Genes: Enhydrobacter_aerosaccus_ATCC_27094__.RAST.CDS.1681 or Enhydrobacter_aerosaccus_ATCC_27094__.RAST.CDS.1682

37. Ribonucleoside-Diphosphate Reductase (GDP) (RNDR2), EC 1.17.4.1
   GDP + Reduced thioredoxin => dGDP + H2O + Oxidized thioredoxin  (cytosol)
   Genes: Enhydrobacter_aerosaccus_ATCC_27094__.RAST.CDS.1681 or Enhydrobacter_aerosaccus_ATCC_27094__.RAST.CDS.1682

38. Ribonucleoside-Diphosphate Reductase (UDP) (RNDR4), EC 1.17.4.1
   Reduced thioredoxin + UDP => dUDP + H2O + Oxidized thioredoxin  (cytosol)
   Genes: Enhydrobacter_aerosaccus_ATCC_27094__.RAST.CDS.1681 or Enhydrobacter_aerosaccus_ATCC_27094__.RAST.CDS.1682

39. Sulfate Adenylyltransferase (SADT), EC 2.7.7.4
   ATP + H+ + sulfate => 5-adenylyl sulfate(2-) + Diphosphate  (cytosol)
   Genes: Enhydrobacter_aerosaccus_ATCC_27094__.RAST.CDS.1918 or (Enhydrobacter_aerosaccus_ATCC_27094__.RAST.CDS.5439 or Enhydrobacter_aerosaccus_ATCC_27094__.RAST.CDS.1214)

40. Adenylyl-Sulfate Kinase (ADSK), EC 2.7.1.25
   5-adenylyl sulfate(2-) + ATP => ADP + H+ + Phosphoadenosine phosphosulfate  (cytosol)
   Genes: Enhydrobacter_aerosaccus_ATCC_27094__.RAST.CDS.5439 or Enhydrobacter_aerosaccus_ATCC_27094__.RAST.CDS.1214

41. UMP Kinase (UMPK), EC 2.7.4.14, 2.7.4.22, 2.7.4.4
   ATP + UMP <=> ADP + UDP  (cytosol)

42. ITPcytidine 5-phosphotransferase (CYTDK3), EC 2.7.4.14
   Cytidine + ITP(3-) => CMP + H+ + IDP(3-)  (cytosol)
   Genes: Enhydrobacter_aerosaccus_ATCC_27094__.RAST.CDS.1157

43. Nucleoside-Diphosphate Kinase (ATP:IDP) (NDPK9), EC 2.7.4.6
   ATP + IDP(3-) <=> ADP + ITP(3-)  (cytosol)
   Genes: Enhydrobacter_aerosaccus_ATCC_27094__.RAST.CDS.4587